# Pyrimidine metabolism - Geobacillus thermodenitrificans
KEGG pathway gtn00240
Organism: Geobacillus thermodenitrificans (Prokaryotes > Bacteria > Bacilli > Geobacillus)
Projected from a reference pathway through KEGG orthologs, so not all of it need apply to this organism.
Class: Metabolism > Nucleotide metabolism

## Pyrimidine ribonucleotide biosynthesis, UMP => UDP/UTP,CDP/CTP (module M00052, complete in this genome)
1. UMP <=> UDP. ATP + UMP <=> ADP + UDP (R00158, EC 2.7.4.22). Catalysed by uridylate kinase: smbA (GTNG_1105).
2. UDP <=> UTP. ATP + UDP <=> ADP + UTP (R00156, EC 2.7.4.6). Catalysed by nucleoside-diphosphate kinase: ndk (GTNG_2143).
3. UTP => CTP. ATP + UTP + Ammonia <=> ADP + Orthophosphate + CTP (R00571, EC 6.3.4.2). Catalysed by CTP synthase: ctrA (GTNG_3334). Alternatively: ATP + UTP + L-Glutamine + H2O <=> ADP + Orthophosphate + CTP + L-Glutamate (R00573, EC 6.3.4.2). Catalysed by CTP synthase: ctrA.
4. CTP <=> CDP. ATP + CDP <=> ADP + CTP (R00570, EC 2.7.4.6). Catalysed by nucleoside-diphosphate kinase: ndk.

## Deoxyribonucleotide biosynthesis, ADP/GDP/CDP/UDP => dATP/dGTP/dCTP/dUTP (module M00053, complete in this genome)
1. ADP => dADP. dADP + Thioredoxin disulfide + H2O <=> Thioredoxin + ADP (R02017, EC 1.17.4.1). Catalysed by ribonucleoside-diphosphate reductase alpha chain: nrdE (GTNG_0795); ribonucleoside-diphosphate reductase beta chain: nrdF (GTNG_0796).
2. dADP => dATP. ATP + dADP <=> ADP + dATP (R01137, EC 2.7.4.6). Catalysed by nucleoside-diphosphate kinase: ndk.
3. New starting compound: GDP => dGDP. dGDP + Thioredoxin disulfide + H2O <=> GDP + Thioredoxin (R02019, EC 1.17.4.1). Catalysed by ribonucleoside-diphosphate reductase alpha chain: nrdE; ribonucleoside-diphosphate reductase beta chain: nrdF.
4. dGDP => dGTP. ATP + dGDP <=> ADP + dGTP (R01857, EC 2.7.4.6). Catalysed by nucleoside-diphosphate kinase: ndk.
5. New starting compound: CDP => dCDP. dCDP + Thioredoxin disulfide + H2O <=> Thioredoxin + CDP (R02024, EC 1.17.4.1). Catalysed by ribonucleoside-diphosphate reductase alpha chain: nrdE; ribonucleoside-diphosphate reductase beta chain: nrdF.
6. dCDP <=> dCTP. ATP + dCDP <=> ADP + dCTP (R02326, EC 2.7.4.6). Catalysed by nucleoside-diphosphate kinase: ndk.
7. New starting compound: UDP => dUDP. dUDP + Thioredoxin disulfide + H2O <=> Thioredoxin + UDP (R02018, EC 1.17.4.1). Catalysed by ribonucleoside-diphosphate reductase alpha chain: nrdE; ribonucleoside-diphosphate reductase beta chain: nrdF.
8. dUDP <=> dUTP. ATP + dUDP <=> ADP + dUTP (R02331, EC 2.7.4.6). Catalysed by nucleoside-diphosphate kinase: ndk.

## De novo pyrimidine biosynthesis, glutamine (+ PRPP) => UMP (module M00051, partly present)
1. L-Glutamine => Carbamoyl phosphate. 2 ATP + L-Glutamine + HCO3- + H2O <=> 2 ADP + Orthophosphate + L-Glutamate + Carbamoyl phosphate (R00575, EC 6.3.5.5). Catalysed by carbamoyl-phosphate synthase large subunit: pyrAB (GTNG_1009), carB (GTNG_0675); carbamoyl-phosphate synthase small subunit: pyrAA (GTNG_1008), carA (GTNG_0674).
2. Carbamoyl phosphate => N-Carbamoyl-L-aspartate. Carbamoyl phosphate + L-Aspartate <=> Orthophosphate + N-Carbamoyl-L-aspartate (R01397, EC 2.1.3.2). Catalysed by aspartate carbamoyltransferase catalytic subunit: pyrB (GTNG_1006).
3. N-Carbamoyl-L-aspartate <=> (S)-Dihydroorotate. (S)-Dihydroorotate + H2O <=> N-Carbamoyl-L-aspartate (R01993, EC 3.5.2.3). Catalysed by dihydroorotase: pyrC (GTNG_1007).
4. (S)-Dihydroorotate <=> Orotate. (S)-Dihydroorotate + NAD+ <=> Orotate + H+ + NADH (R01869, EC 1.3.1.14). Catalysed by dihydroorotate dehydrogenase electron transfer subunit: pyrDII (GTNG_1010); dihydroorotate dehydrogenase (NAD+) catalytic subunit: pyrD (GTNG_1011).
5. Orotate + 5-Phospho-alpha-D-ribose 1-diphosphate <=> Orotidine 5'-phosphate. Orotidine 5'-phosphate + Diphosphate <=> Orotate + 5-Phospho-alpha-D-ribose 1-diphosphate (R01870, EC 2.4.2.10). Catalysed by orotate phosphoribosyltransferase: pyrE (GTNG_1013).
6. Orotidine 5'-phosphate => UMP. Orotidine 5'-phosphate <=> UMP + CO2 (R00965, EC 4.1.1.23). Catalysed by orotidine-5'-phosphate decarboxylase: pyrF (GTNG_1012).

## Pyrimidine deoxyribonucleotide biosynthesis, UDP => dTTP (module M00938, partly present)
1. UDP => dUDP. Reaction R02018 (nrdE, nrdF), as in step 7 of module M00053.
2. dUDP <=> dUTP. Reaction R02331 (ndk), as in step 8 of module M00053.
3. dUTP => dUMP. Reaction R02100. No gene is listed for this step.
4. dUMP => dTMP. dUMP + 5,10-Methylenetetrahydrofolate <=> Dihydrofolate + dTMP (R02101, EC 2.1.1.45). Catalysed by thymidylate synthase: GTNG_1671.
5. dTMP => dTDP. ATP + dTMP <=> ADP + dTDP (R02094, EC 2.7.4.9). Catalysed by dTMP kinase: tmk (GTNG_0023).
6. dTDP <=> dTTP. ATP + dTDP <=> ADP + dTTP (R02093, EC 2.7.4.6). Catalysed by nucleoside-diphosphate kinase: ndk.

## Further reactions
* Uracil => UMP. UMP + Diphosphate <=> Uracil + 5-Phospho-alpha-D-ribose 1-diphosphate (R00966, EC 2.4.2.9). Catalysed by uracil phosphoribosyltransferase: upp (GTNG_3313); pyrimidine operon attenuation protein / uracil phosphoribosyltransferase: GTNG_1004.
* UMP => Uridine. UMP + H2O <=> Uridine + Orthophosphate (R00963, EC 3.1.3.5, 3.1.3.-). Catalysed by 5'-nucleotidase: yunD (GTNG_2933); pyrimidine 5'-nucleotidase: GTNG_2386.
* Uridine => UMP. ATP + Uridine <=> ADP + UMP (R00964, EC 2.7.1.48). Catalysed by uridine kinase: udk (GTNG_2481), GTNG_1303.
* Uracil <=> Pseudouridine 5'-phosphate. Uracil + D-Ribose 5-phosphate <=> Pseudouridine 5'-phosphate + H2O (R01055, EC 4.2.1.70). Catalysed by pseudouridylate synthase: GTNG_1232.
* Uridine => UMP. UTP + Uridine <=> UDP + UMP (R00967). Catalysed by uridine kinase: udk, GTNG_1303.
* Uridine => UMP. GTP + Uridine <=> GDP + UMP (R00968, EC 2.7.1.48). Catalysed by uridine kinase: udk, GTNG_1303.
* Uridine => UMP. ITP + Uridine <=> IDP + UMP (R00970). Catalysed by uridine kinase: udk, GTNG_1303.
* Uridine <=> Uracil. Uridine + Orthophosphate <=> Uracil + alpha-D-Ribose 1-phosphate (R01876, EC 2.4.2.2). Catalysed by pyrimidine-nucleoside phosphorylase: GTNG_2243.
* Uridine => UMP. dGTP + Uridine <=> dGDP + UMP (R01880). Catalysed by uridine kinase: udk, GTNG_1303.
* Uridine => UMP. dTTP + Uridine <=> dTDP + UMP (R02097). Catalysed by uridine kinase: udk, GTNG_1303.
* Uridine => UMP. dCTP + Uridine <=> dCDP + UMP (R02327). Catalysed by uridine kinase: udk, GTNG_1303.
* Uridine => UMP. dUTP + Uridine <=> dUDP + UMP (R02332). Catalysed by uridine kinase: udk, GTNG_1303.
* dUMP => dUDP. ATP + dUMP <=> ADP + dUDP (R02098, EC 2.7.4.9). Catalysed by dTMP kinase: tmk.
* dUMP => Deoxyuridine. dUMP + H2O <=> Deoxyuridine + Orthophosphate (R02102, EC 3.1.3.5, 3.1.3.-). Catalysed by 5'-nucleotidase: yunD; pyrimidine 5'-nucleotidase: GTNG_2386.
* Deoxyuridine => dUMP. ATP + Deoxyuridine <=> ADP + dUMP (R02099, EC 2.7.1.21). Catalysed by thymidine kinase: tdk (GTNG_3325).
* Deoxyuridine <=> Uracil. Deoxyuridine + Orthophosphate <=> Uracil + 2-Deoxy-D-ribose 1-phosphate (R02484, EC 2.4.2.2). Catalysed by pyrimidine-nucleoside phosphorylase: GTNG_2243.
* dTMP => Thymidine. dTMP + H2O <=> Thymidine + Orthophosphate (R01569, EC 3.1.3.5, 3.1.3.-). Catalysed by 5'-nucleotidase: yunD; pyrimidine 5'-nucleotidase: GTNG_2386.
* Thymidine => dTMP. ATP + Thymidine <=> ADP + dTMP (R01567, EC 2.7.1.21). Catalysed by thymidine kinase: tdk.
* Thymidine <=> Thymine + 2-Deoxy-D-ribose 1-phosphate. Thymidine + Orthophosphate <=> Thymine + 2-Deoxy-D-ribose 1-phosphate (R01570, EC 2.4.2.2). Catalysed by pyrimidine-nucleoside phosphorylase: GTNG_2243.
* dTTP => dTMP. dTTP + H2O <=> dTMP + Diphosphate (R11323, EC 3.6.1.-). Catalysed by nucleoside triphosphate pyrophosphatase: maf (GTNG_2549).
* UTP => UMP. UTP + H2O <=> UMP + Diphosphate (R00662, EC 3.6.1.-). Catalysed by nucleoside triphosphate pyrophosphatase: maf.
* CTP => CMP. CTP + H2O <=> CMP + Diphosphate (R00515, EC 3.6.1.-). Catalysed by nucleoside triphosphate pyrophosphatase: maf.
* Cytosine <=> Cytidine. Cytidine + Orthophosphate <=> Cytosine + alpha-D-Ribose 1-phosphate (R02296, EC 2.4.2.2). Catalysed by pyrimidine-nucleoside phosphorylase: GTNG_2243.
* Cytidine => CMP. ATP + Cytidine <=> ADP + CMP (R00513, EC 2.7.1.48). Catalysed by uridine kinase: udk, GTNG_1303.
* CMP => Cytidine. CMP + H2O <=> Cytidine + Orthophosphate (R00511, EC 3.1.3.5, 3.1.3.-). Catalysed by 5'-nucleotidase: yunD; pyrimidine 5'-nucleotidase: GTNG_2386.
* Cytidine => CMP. UTP + Cytidine <=> UDP + CMP (R00516). Catalysed by uridine kinase: udk, GTNG_1303.
* CMP <=> CDP. ATP + CMP <=> ADP + CDP (R00512, EC 2.7.4.25). Catalysed by CMP/dCMP kinase: cmk (GTNG_2163).
* dCMP => dUMP. dCMP + H2O <=> dUMP + Ammonia (R01663, EC 3.5.4.12). Catalysed by dCMP deaminase: comEB (GTNG_2452).
* dCMP => Deoxycytidine. dCMP + H2O <=> Deoxycytidine + Orthophosphate (R01664, EC 3.1.3.5, 3.1.3.-). Catalysed by 5'-nucleotidase: yunD; pyrimidine 5'-nucleotidase: GTNG_2386.
* dCMP <=> dCDP. ATP + dCMP <=> ADP + dCDP (R01665, EC 2.7.4.25). Catalysed by CMP/dCMP kinase: cmk.
* 2'-Deoxy-5-hydroxymethylcytidine-5'-diphosphate => 2'-Deoxy-5-hydroxymethylcytidine-5'-triphosphate. 2'-Deoxy-5-hydroxymethylcytidine-5'-diphosphate + ATP <=> 2'-Deoxy-5-hydroxymethylcytidine-5'-triphosphate + ADP (R00139, EC 2.7.4.6). Catalysed by nucleoside-diphosphate kinase: ndk.
* Deoxycytidine => Deoxyuridine. Deoxycytidine + H2O <=> Deoxyuridine + Ammonia (R02485, EC 3.5.4.5). Catalysed by cytidine deaminase: cdd (GTNG_2426).
* Cytidine => CMP. GTP + Cytidine <=> GDP + CMP (R00517, EC 2.7.1.48). Catalysed by uridine kinase: udk, GTNG_1303.
* Cytidine => CMP. dATP + Cytidine <=> dADP + CMP (R01548). Catalysed by uridine kinase: udk, GTNG_1303.
* Cytidine => Uridine. Cytidine + H2O <=> Uridine + Ammonia (R01878, EC 3.5.4.5). Catalysed by cytidine deaminase: cdd.
* Cytidine => CMP. dGTP + Cytidine <=> dGDP + CMP (R02091). Catalysed by uridine kinase: udk, GTNG_1303.
* Cytidine => CMP. dCTP + Cytidine <=> dCDP + CMP (R02371). Catalysed by uridine kinase: udk, GTNG_1303.
* Cytidine => CMP. dUTP + Cytidine <=> dUDP + CMP (R02372). Catalysed by uridine kinase: udk, GTNG_1303.
* 2',3'-Cyclic UMP => 3'-UMP. 2',3'-Cyclic UMP + H2O <=> 3'-UMP (R03538, EC 3.1.4.16). Catalysed by 2',3'-cyclic-nucleotide 2'-phosphodiesterase: GTNG_1152.
* 2',3'-Cyclic CMP => 3'-CMP. 2',3'-Cyclic CMP + H2O <=> 3'-CMP (R03929, EC 3.1.4.16). Catalysed by 2',3'-cyclic-nucleotide 2'-phosphodiesterase: GTNG_1152.

## Modules complete in this genome
* Pyrimidine ribonucleotide biosynthesis, UMP => UDP/UTP,CDP/CTP (M00052)
* Deoxyribonucleotide biosynthesis, ADP/GDP/CDP/UDP => dATP/dGTP/dCTP/dUTP (M00053)
